Organism: Corynebacterium durum F0235. Proteins placed by automatic annotation (unreviewed entries).

Member: thymidylate synthase (EC 2.1.1.45). Genes: thyA (HMPREF9997_00972, L1MI18)
  dUMP + (6R)-5,10-methylene-5,6,7,8-tetrahydrofolate = 7,8-dihydrofolate + dTMP [RHEA:12104]
Member: thymidylate synthase (FAD) (EC 2.1.1.148). Genes: thyX (HMPREF9997_01409, L1MGX0)
  dUMP + (6R)-5,10-methylene-5,6,7,8-tetrahydrofolate + NADPH + H(+) = dTMP + (6S)-5,6,7,8-tetrahydrofolate + NADP(+) [RHEA:29043]

Pathway: dTTP biosynthesis (pyrimidine metabolism) in Corynebacterium durum F0235.
